Pathway: Hedgehog signaling pathway - fly - Chrysoperla carnea
KEGG pathway ccrn04341
Organism: Chrysoperla carnea (Eukaryotes > Animals > Insects > other Insecta)
The steps and any description are KEGG's general ones. This genome's genes are matched to them by orthology.
Class: Environmental Information Processing > Signal transduction

## Interactions and regulation (reference wiring, genes placed by orthology)
ptc inhibits smo.
hh binds 123299001 [BOI].
hh activates ptc by binding.
123299001 [BOI] binds ptc.
Su(fu) binds ci.
Pka-C1/123291515 [PKA]/123292845 [PKA] activates ci by phosphorylation.
gish/dco/123290396 [CSNK1A] activates ci by phosphorylation.
123293984 [GSK3B] activates ci by phosphorylation.
Smurf activates ptc.
fu inhibits Su(fu).
fu activates ci by phosphorylation.
Su(fu) inhibits ci.
Gprk2 activates smo by phosphorylation.
Pka-C1/123291515 [PKA]/123292845 [PKA] activates smo by phosphorylation.
gish/dco/123290396 [CSNK1A] activates smo by phosphorylation.
The complex of slmb + Cul1 + 123292238 [SKP1] + Roc1a ubiquitinates ci.
ci represses expression of 123305884 [SPOP] and ptc.
The complex of Cul3 + 123305884 [SPOP] ubiquitinates ci.
ci induces expression of 123305884 [SPOP] and ptc.

## Genes
123293984: glycogen synthase kinase-3 beta-like isoform X1 [K03083; EC 2.7.11.26]
123292238: S-phase kinase-associated protein 1 [K03094]
Cul1 (123299641): cullin 1 [K03347]
slmb (123297252): F-box and WD-40 domain protein 1/11 [K03362]
Roc1a (123293855): RING-box protein 1A [K03868; EC 2.3.2.32]
Cul3 (123302744): cullin-3 [K03869]
123291515: cAMP-dependent protein kinase catalytic subunit alpha-like [K04345; EC 2.7.11.11]
123292845: cAMP-dependent protein kinase catalytic subunit alpha-like [K04345; EC 2.7.11.11]
Pka-C1 (123301774): cAMP-dependent protein kinase catalytic subunit 1 [K04345; EC 2.7.11.11]
Smurf (123295577): E3 ubiquitin-protein ligase SMURF2 [K04678; EC 2.3.2.26]
hh (123302286): hedgehog [K06224]
ptc (123302322): patched 1 [K06225]
smo (123300537): smoothened [K06226]
fu (123294899): serine/threonine-protein kinase fused [K06228; EC 2.7.11.1]
Su(fu) (123301760): suppressor of fused [K06229]
Gprk2 (123305693): G protein-coupled receptor kinase 2 isoform X1 [K08291; EC 2.7.11.16]
123290396: casein kinase I-like isoform X1 [K08957; EC 2.7.11.1]
gish (123291763): casein kinase I isoform X1 [K08958; EC 2.7.11.1]
dco (123296940): casein kinase I isoform X1 [K08960; EC 2.7.11.1]
123305884: speckle-type POZ protein-like [K10523]
ci (123297512): transcriptional activator cubitus interruptus [K16799]
123299001: brother of ihog [K20245]
rasp (123294212): protein-cysteine N-palmitoyltransferase HHAT [K24678; EC 2.3.1.-]
disp (123303059): protein dispatched 1 [K24680]
